Organism: Lonicera japonica
Source: MapMan bin assignment (PLAZA 5.0)

Genes assigned to this bin (1):
- Lj2C273G7

MapMan bin: Protein homeostasis > protein quality control > ER Quality Control (ERQC) machinery > BiP chaperone system > co-chaperone (ERdj7)
Identifier: 19.1.1.2.4
Parent bin: Protein homeostasis > protein quality control > ER Quality Control (ERQC) machinery > BiP chaperone system
